Caprolactam degradation - Legionella sainthelensi
KEGG pathway lsh00930
Organism: Legionella sainthelensi (Prokaryotes > Bacteria > other Gammaproteobacteria > Legionella)
The steps and any description are KEGG's general ones. This genome's genes are matched to them by orthology.
Class: Metabolism > Xenobiotics biodegradation and metabolism

Reactions:
  5-Carboxy-2-pentenoyl-CoA => (3S)-3-Hydroxyadipyl-CoA. 5-Carboxy-2-pentenoyl-CoA + H2O <=> (3S)-3-Hydroxyadipyl-CoA (R06942, EC 4.2.1.17). Catalysed by 3-hydroxyacyl-CoA dehydrogenase / enoyl-CoA hydratase / 3-hydroxybutyryl-CoA epimerase: CAB17_13055.
  (3S)-3-Hydroxyadipyl-CoA => 3-Oxoadipyl-CoA. (3S)-3-Hydroxyadipyl-CoA + NAD+ <=> 3-Oxoadipyl-CoA + NADH + H+ (R06941, EC 1.1.1.35). Catalysed by 3-hydroxyacyl-CoA dehydrogenase / enoyl-CoA hydratase / 3-hydroxybutyryl-CoA epimerase: CAB17_13055.
  Cyclohexane => Cyclohexanol. Cyclohexane + Oxygen + NADH + H+ <=> Cyclohexanol + NAD+ + H2O (R06945, EC 1.14.15.3). Catalysed by alkane 1-monooxygenase: CAB17_17210.
